costunolide biosynthesis

Organism: Quercus suber
Source: CorkoakCyc enzyme list, placed on PMN pathways by enzyme name (computationally predicted pathway/genome database)

Steps:
1. (2E,6E)-farnesyl diphosphate => (+)-(R)-germacrene-A + diphosphate (EC 4.2.3.23; RXN-11527)
   no enzyme is linked to this step in the database
2. (+)-(R)-germacrene-A + dioxygen + a reduced [NADPH-hemoprotein reductase] => germacra-1(10),4,11(13)-trien-12-ol + H2O + an oxidized [NADPH-hemoprotein reductase] (RXN-8962)
   enzyme: germacrene A oxidase, encoded by LOC112040243
3. germacra-1(10),4,11(13)-trien-12-ol + a reduced [NADPH-hemoprotein reductase] + dioxygen => germacra-1(10),4,11(13)-trien-12-al + an oxidized [NADPH-hemoprotein reductase] + 2 H2O (RXN-8969)
   enzyme: germacrene A oxidase, encoded by LOC112040243
4. germacra-1(10),4,11(13)-trien-12-al + dioxygen + a reduced [NADPH-hemoprotein reductase] => germacrene acid + an oxidized [NADPH-hemoprotein reductase] + H2O + H+ (RXN-8970)
   enzyme: germacrene A oxidase, encoded by LOC112040243
5. germacrene acid + a reduced [NADPH-hemoprotein reductase] + dioxygen => 6α-hydroxy-germacra-1(10),4,11(13)-trien-12-oate + an oxidized [NADPH-hemoprotein reductase] + H2O (RXN-15458)
   no enzyme is linked to this step in the database
6. 6α-hydroxy-germacra-1(10),4,11(13)-trien-12-oate + H+ => costunolide + H2O (RXN-15459; spontaneous)
7. germacrene acid + a reduced [NADPH-hemoprotein reductase] + dioxygen => 8α-hydroxy-germacra-1(10),4,11(13)-trien-12-oate + an oxidized [NADPH-hemoprotein reductase] + H2O (RXN-20049)
   no enzyme is linked to this step in the database
   follows step 4
8. 8α-hydroxy-germacra-1(10),4,11(13)-trien-12-oate + H+ => 8-epi-inunolide + H2O (RXN-20050; spontaneous)
9. germacrene acid + a reduced [NADPH-hemoprotein reductase] + dioxygen => 8β-hydroxy-germacra-1(10),4,11(13)-trien-12-oate + an oxidized [NADPH-hemoprotein reductase] + H2O (EC 1.14.14.168; RXN-15460)
   no enzyme is linked to this step in the database
   follows step 4
10. 8β-hydroxy-germacra-1(10),4,11(13)-trien-12-oate + H+ => inunolide + H2O (RXN-20055)
   no enzyme is linked to this step in the database

Genes (1): LOC112040243

Identifier: PWY-6540
Pathway class: Sesquiterpene Lactone Biosynthesis
Expected taxonomic range: Viridiplantae; cellular organisms
Expected taxonomic range: Viridiplantae; cellular organisms
References: PMID 12127586, 12011356, 11299372, 20351109

Summary (from the reference record of this pathway):
Chicory roots contain a number of bitter-tasting compounds called sesquiterpene lactones which are postulated to originate from a common germacranolide, (+)-costunolide. Sesquiterpenoid lactones are a major class of plant secondary metabolites mainly found in Asteraceae. The sesquiterpene lactones in chicory act as antifeedants towards insects and also suspected to act as antifungal and antibacterial agents. Several thousand sesquiterpenoid lactones are known, all of them contain either guaiane, eudesmane, or a germacrane structure of which (+)-costunolide is structurally the simplest and is generally accepted as the parent compound of guaianolides, eudesmanolides, or germacranolides [PMID 12011356]. Cichorium intybus roots are baked, ground and used as a coffee additive or substitute during times of coffee unavailability. Chicory leaves are used in Mediterranean cuisine, known as Belgium endive or French endive. Most of the enzymatic steps of costunolide biosynthesis I have been experimentally proven, and the cloning of the respective genes are underway [PMID 12011356], [PMID 11299372]. In Chicory the most abundant lactones are guaianolides called lactucin and lactucopicrin. The biosynthesis of lactucin is suggested to occur via the (+)-costunolide pathway. costunolide biosynthesis II pathway differs from costunolide biosynthesis I as three of its steps are catalyzed by the same enzyme namely, germacrene A oxidase (GAO1). This pathway is evolutionarily conserved in the three main subfamilies of Asteraceae as well as the basal phyllogenetic species; Barnadesia spinosa. The authors demonstrated the capacity of GAO1 enzymes to catalyze the non-natural substrate amphordiene to artemisinic acid. The amorphodiene oxidase enzyme showed little activity towards the oxidation of germacrene A, indicating that the ancestral GAO1 retained catalytic plasticity, where as the diverged AMO1 had lost that capacity [PMID 20351109].
